MapMan bin: External stimuli response > damage
Species: Zea mays
Database: MapMan bin assignment (PLAZA 5.0)
Identifier: 26.8
Parent bin: External stimuli response
Child terms with annotated genes: External stimuli response > damage > elicitor peptide precursor (proPEP) (2); External stimuli response > damage > Pep-elicitor peptide receptor kinase (PEPR) (1)

External stimuli response > damage > elicitor peptide precursor (proPEP) (2):
Zm00001eb303150, LOC103645871

External stimuli response > damage > Pep-elicitor peptide receptor kinase (PEPR) (1):
LOC103643254
